Purine salvage in Halocella SP3-1

Genome GCF_003953885.1 (Clostridia); 4 of 5 orthologous groups present.

- DeoD, Purine-nucleoside phosphorylase (COG0813; EC 2.4.2.1): D7D81_RS06820 (WP_125988538.1, 233 aa)
  (1) a purine D-ribonucleoside + phosphate = a purine nucleobase + alpha-D-ribose 1-phosphate. (2) a purine 2'-deoxy-D-ribonucleoside + phosphate = a purine nucleobase + 2-deoxy-alpha-D-ribose 1-phosphate
- XapA, Purine nucleoside phosphorylase (COG0005; EC 2.4.2.1): D7D81_RS14010 (WP_125990690.1, 270 aa)
  (1) a purine D-ribonucleoside + phosphate = a purine nucleobase + alpha-D-ribose 1-phosphate. (2) a purine 2'-deoxy-D-ribonucleoside + phosphate = a purine nucleobase + 2-deoxy-alpha-D-ribose 1-phosphate
- Apt, Adenine/guanine phosphoribosyltransferases (COG0503; EC 2.4.2.7): D7D81_RS08965 (WP_125989271.1, 187 aa), D7D81_RS10830 (WP_125989907.1, 170 aa)
  AMP + diphosphate = 5-phospho-alpha-D-ribose 1-diphosphate + adenine
- HptA, Hypoxanthine-guanine phosphoribosyltransferase (COG0634; EC 2.4.2.8): D7D81_RS00095 (WP_125986156.1, 186 aa)
  IMP + diphosphate = hypoxanthine + 5-phospho-alpha-D-ribose 1-diphosphate
Not found in this genome: Hpt1 (COG2236)
